# Novobiocin biosynthesis - Arthrobacter sunyaminii
KEGG pathway asun00401
Organism: Arthrobacter sunyaminii (Prokaryotes > Bacteria > Actinomycetota > Arthrobacter)
Derived from the reference map by orthology, which does not show that the pathway is active here.
Class: Metabolism > Biosynthesis of other secondary metabolites

Reactions:
L-Tyrosine <=> 3-(4-Hydroxyphenyl)pyruvate. L-Tyrosine + 2-Oxoglutarate <=> 3-(4-Hydroxyphenyl)pyruvate + L-Glutamate (R00734, EC 2.6.1.1, 2.6.1.9). Catalysed by aspartate aminotransferase: KG104_14510; histidinol-phosphate aminotransferase: KG104_06280, hisC (KG104_15160), KG104_17340.
Prephenate => 3-(4-Hydroxyphenyl)pyruvate. Prephenate + NAD+ <=> 3-(4-Hydroxyphenyl)pyruvate + CO2 + NADH + H+ (R01728, EC 1.3.1.12). Catalysed by prephenate dehydrogenase: KG104_06635.

Compounds on the reference map, across all species:
L-Tyrosine; L-Proline; Prephenate; 3-(4-Hydroxyphenyl)pyruvate; Coumermycin A1; Novobiocin; Clorobiocin; 3-Dimethylallyl-4-hydroxyphenylpyruvate; 3-Dimethylallyl-4-hydroxymandelic acid; 3-Dimethylallyl-4-hydroxybenzoate; 3-Dimethylallyl-4-hydroxybenzaldehyde; 3-Dimethylallyl-beta-hydroxy-L-tyrosyl-[pcp]; L-Tyrosyl-[pcp]; beta-Hydroxy-L-tyrosyl-[pcp]; beta-Keto-L-tyrosyl-[pcp]; 2-Hydroxy-beta-keto-L-tyrosyl-[pcp]; 3-Amino-4,7-dihydroxycoumarin; 3-Amino-4,7-dihydroxy-8-chlorocoumarin; L-Prolyl-[pcp]; Chlorobiocic acid; Novclobiocin 105; Novclobiocin 104; Novobiocic acid; Demethyldecarbamoylnovobiocin; Decarbamoylnovobiocin; 3-Methylpyrrole-2,4-dicarboxylic acid; Coumermic acid; Coumermycin D; dTDP-5-dimethyl-L-lyxose; Pyrrole-2-carbonyl-[pcp]; 8-Demethylnovobiocic acid; 5-[[(4,7-Dihydroxy-2-oxo-2H-1-benzopyran-3-yl)amino]carbonyl]-4-methyl-1H-pyrrole-3-carboxylate

Related pathways:
Arginine and proline metabolism; Phenylalanine, tyrosine and tryptophan biosynthesis; Polyketide sugar unit biosynthesis
